Folate transport and metabolism - Thermosynechococcus sp. NK55
KEGG pathway thn04981
Organism: Thermosynechococcus sp. NK55 (Prokaryotes > Bacteria > Cyanobacteriota > Thermosynechococcus)
Derived from the reference map by orthology, which does not show that the pathway is active here.
Class: Organismal Systems > Digestive system

Genes
* ygfA (NK55_11455): 5-formyltetrahydrofolate cyclo-ligase YgfA [K01934; EC 6.3.3.2]
* glyA (NK55_07305): serine hydroxymethyltransferase GlyA [K00600; EC 2.1.2.1]
* metH (NK55_02020): B12-dependent 5-methyltetrahydrofolate--homocysteine methyltransferase MetH [K00548; EC 2.1.1.13]
